Beta-alanine betaine biosynthesis

Organism: Cajanus cajan
Source: Plant Reactome R-CCA-1119528; GO: amino-acid betaine biosynthetic process (GO:0006578)

Inferred computationally, by protein orthology, from the curated rice pathway; names of forms and residue numbers follow that pathway's proteins.

Part of: Amino acid biosynthesis

Steps in order:

Step 1: Beta-alanine methylation
Reaction: AdoMet + b-Ala → N-methyl-beta-alanine + AdoHcy
Takes place in: cytosol
Catalyst: Homologues of O-methyltransferase, amine N-methyltransferase activity (EC 2.1.1.49)
Where:
  AdoMet = S-adenosyl-L-methionine zwitterion
  b-Ala = beta-alanine zwitterion
  AdoHcy = S-adenosyl-L-homocysteine zwitterion
  Homologues of O-methyltransferase = any of C.cajan_04143, C.cajan_37575, C.cajan_39475, C.cajan_38692
Follows, from another pathway: Conversion of 3-aminopropionaldehyde to beta-alanine (in Beta-alanine biosynthesis I)
Next: step 2

Step 2: N-methyl-beta-alanine methylation
Reaction: N-methyl-beta-alanine + AdoMet → N,N-dimethyl-beta-alanine + AdoHcy
Takes place in: cytosol
Next: step 3

Step 3: beta-alanine-betaine biosynthesis
Reaction: N,N-dimethyl-beta-alanine + AdoMet → beta-alanine betaine + AdoHcy
Takes place in: cytosol

Members (4): C.cajan_04143, C.cajan_37575, C.cajan_38692, C.cajan_39475